Organism: Pseudotabrizicola algicola. Proteins placed by automatic annotation (unreviewed entries).

Sub-pathway: 7,8-dihydrofolate from 2-amino-4-hydroxy-6-hydroxymethyl-7,8-dihydropteridine diphosphate and 4-aminobenzoate
Step 1 of 2: dihydropteroate synthase (EC 2.5.1.15). Genes: folP (G3572_04915, A0A6B3RMP2)
  (7,8-dihydropterin-6-yl)methyl diphosphate + 4-aminobenzoate = 7,8-dihydropteroate + diphosphate [RHEA:19949]
Step 2 of 2: tetrahydrofolate synthase (EC 6.3.2.17); dihydrofolate synthase (EC 6.3.2.12). Genes: G3572_07885 (A0A6B3RJC3)
  (6S)-5,6,7,8-tetrahydrofolyl-(gamma-L-Glu)(n) + L-glutamate + ATP = (6S)-5,6,7,8-tetrahydrofolyl-(gamma-L-Glu)(n+1) + ADP + phosphate + H(+) [RHEA:10580]
  7,8-dihydropteroate + L-glutamate + ATP = 7,8-dihydrofolate + ADP + phosphate + H(+) [RHEA:23584]
  (6R)-5,10-methylenetetrahydrofolyl-(gamma-L-Glu)(n) + L-glutamate + ATP = (6R)-5,10-methylenetetrahydrofolyl-(gamma-L-Glu)(n+1) + ADP + phosphate + H(+) [RHEA:51912]
  10-formyltetrahydrofolyl-(gamma-L-Glu)(n) + L-glutamate + ATP = 10-formyltetrahydrofolyl-(gamma-L-Glu)(n+1) + ADP + phosphate + H(+) [RHEA:51904]

Not placed at a step:
Other members. Genes: folK (G3572_06980, A0A6B3RS96)

Pathway: tetrahydrofolate biosynthesis (cofactor biosynthesis) in Pseudotabrizicola algicola.
